Tyrosine, Tryptophan, and Phenylalanine Metabolism in Corynebacterium urealyticum DSM 7109
Subsystem of EMBL GEMs Corynebacterium urealyticum DSM 7109, a genome-scale metabolic model of Corynebacterium urealyticum DSM 7109. It holds 20 reactions and 15 genes.
The model file names no subsystems; reactions are grouped by the subsystem or pathway that their identifiers have in BiGG, VMH, KEGG or MetaCyc, so a group may be only a fragment of its pathway.

- D-Erythrose 4-phosphate + H2O + Phosphoenolpyruvate -> 2-Dehydro-3-deoxy-D-arabino-heptonate 7-phosphate + Phosphate in the cytosol. 3-deoxy-D-arabino-heptulosonate 7-phosphate synthetase (EC 2.5.1.54), encoded by CKV82_RS03305 [WP_012360472_1].
- 2-Dehydro-3-deoxy-D-arabino-heptonate 7-phosphate -> 3-Dehydroquinate + Phosphate in the cytosol. 3-dehydroquinate synthase (EC 4.2.3.4), encoded by WP_012360208.1.
- 3-Dehydroquinate -> 3-Dehydroshikimate + H2O in the cytosol. 3-dehydroquinate dehydratase, irreversible (EC 4.2.1.10), encoded by WP_012360209.1.
- 3-Dehydroshikimate + H+ + NADPH <-> NADP+ + Shikimate in the cytosol. Shikimate dehydrogenase (EC 1.1.1.282), encoded by CKV82_RS01950 [WP_012360203_1].
- ATP + Shikimate -> ADP + H+ + Shikimate 5-phosphate in the cytosol. Shikimate kinase (EC 2.7.1.71), no gene assigned.
- Phosphoenolpyruvate + Shikimate 5-phosphate <-> 5-O-(1-Carboxyvinyl)-3-phosphoshikimate + Phosphate in the cytosol. 3-phosphoshikimate 1-carboxyvinyltransferase (EC 2.5.1.19), encoded by aroA [WP_012359743_1].
- 5-O-(1-Carboxyvinyl)-3-phosphoshikimate -> Chorismate + Phosphate in the cytosol. Chorismate synthase (EC 4.2.3.5), encoded by WP_012360206.1.
- Chorismate + L-Glutamine -> Anthranilate + L-Glutamate + H+ + Pyruvate in the cytosol. Anthranilate synthase (EC 4.1.3.27), encoded by CKV82_RS03025 [WP_012360415_1].
- Anthranilate + 5-Phospho-alpha-D-ribose 1-diphosphate -> Diphosphate + N-(5-Phospho-D-ribosyl)anthranilate in the cytosol. Anthranilate phosphoribosyltransferase (EC 2.4.2.18), encoded by trpD [WP_012360485_1].
- N-(5-Phospho-D-ribosyl)anthranilate -> 1-(2-Carboxyphenylamino)-1-deoxy-D-ribulose 5-phosphate in the cytosol. Phosphoribosylanthranilate isomerase (irreversible) (EC 5.3.1.24), encoded by priA [WP_012360419_1].
- 1-(2-Carboxyphenylamino)-1-deoxy-D-ribulose 5-phosphate + H+ -> C'-(3-Indolyl)-glycerol 3-phosphate + CO2 + H2O in the cytosol. Indole-3-glycerol-phosphate synthase (EC 4.1.1.48), encoded by trpC [WP_012360413_1].
- C'-(3-Indolyl)-glycerol 3-phosphate + L-Serine -> Glyceraldehyde 3-phosphate + H2O + L-Tryptophan in the cytosol. Tryptophan synthase (indoleglycerol phosphate) (EC 4.2.1.20), encoded by trpA [WP_012360411_1] and trpB [WP_012360412_1].
- C'-(3-Indolyl)-glycerol 3-phosphate -> Glyceraldehyde 3-phosphate + Indole in the cytosol. Tryptophan synthase (indoleglycerol phosphate) (EC 4.2.1.20), encoded by trpA [WP_012360411_1] and trpB [WP_012360412_1].
- Indole + L-Serine -> H2O + L-Tryptophan in the cytosol. Tryptophan synthase (indole) (EC 4.2.1.20), encoded by trpA [WP_012360411_1] and trpB [WP_012360412_1].
- 2-Oxoglutarate + L-Phenylalanine <-> L-Glutamate + Phenylpyruvate in the cytosol. Phenylalanine transaminase (EC 2.6.1.9), encoded by dapC [WP_012359914_1].
- 2-Oxoglutarate + L-Tyrosine <-> 3-(4-Hydroxyphenyl)pyruvate + L-Glutamate in the cytosol. Tyrosine transaminase (EC 2.6.1.1, 2.6.1.5, 2.6.1.57), encoded by dapC [WP_012359914_1].
- Chorismate -> Prephenate in the cytosol. Chorismate mutase (EC 5.4.99.5), no gene assigned.
- NAD+ + Prephenate -> 3-(4-Hydroxyphenyl)pyruvate + CO2 + NADH in the cytosol. Prephenate dehydrogenase (EC 1.3.1.12), encoded by WP_012361162.1.
- H+ + Prephenate -> CO2 + H2O + Phenylpyruvate in the cytosol. Prephenate dehydratase (EC 4.2.1.91), encoded by pheA [WP_012359399_1].
- H+ + Indolepyruvate <-> CO2 + Indole 3 acetaldehyde in the cytosol. Indole 3 pyruvate decarboxylase (EC 4.1.1.74), no gene assigned.

Genes: trpD, CKV82_RS03025, WP_012360206.1, CKV82_RS03305, WP_012360208.1, WP_012360209.1, trpC, dapC, WP_012361162.1, pheA, priA, aroA, CKV82_RS01950, trpA, trpB